Pathway: Protein processing in endoplasmic reticulum - Thermococcus aggregans
KEGG pathway tagg04141
Organism: Thermococcus aggregans (Prokaryotes > Archaea > Methanobacteriota > Thermococcus)
Genes are placed on KEGG's reference pathway by orthology. The organism may not use every step.
Only part of this genome's gene assignments is listed here.
Class: Genetic Information Processing > Folding, sorting and degradation

Genes:
  NF865_00040: CDC48 family AAA ATPase [K13525]
